# Nucleotide metabolism > pyrimidines > catabolism > pseudouridine catabolic pathway > pseudouridine monophosphate glycosylase (PUMY)

Organism: Physcomitrium patens
Source: MapMan bin assignment (PLAZA 5.0)

Genes assigned to this bin (1):
- LOC112274537 (pseudouridine-5'-phosphate glycosidase)

Identifier: 6.2.4.7.2
Parent bin: Nucleotide metabolism > pyrimidines > catabolism > pseudouridine catabolic pathway
